Organism: Polaromonas JS666, genome GCF_000013865.1 (Betaproteobacteria); 12 of 18 orthologous groups of one pathway present.

- Pgi, Glucose-6-phosphate isomerase (COG0166; EC 5.3.1.9): BPRO_RS03690 (WP_086003084.1, 521 aa)
  alpha-D-glucose 6-phosphate = beta-D-fructose 6-phosphate
- OxdD, Oxalate decarboxylase/archaeal phosphoglucose isomerase (COG2140; EC 5.3.1.9): BPRO_RS13120 (WP_011483556.1, 214 aa)
  alpha-D-glucose 6-phosphate = beta-D-fructose 6-phosphate
- RbsK, 6-phosphofructokinase, ribokinase family (COG0524; EC 2.7.1.11): BPRO_RS05450 (WP_011482057.1, 300 aa), BPRO_RS08650 (WP_011482672.1, 314 aa), BPRO_RS10970 (WP_011483130.1, 327 aa), BPRO_RS16000 (WP_041388878.1, 338 aa), BPRO_RS25480 (WP_011485945.1, 309 aa)
  beta-D-fructose 6-phosphate + ATP = beta-D-fructose 1,6-bisphosphate + ADP + H(+)
- Fba, Fructose bisphosphate aldolase, class II (COG0191; EC 4.1.2.13): BPRO_RS23165 (WP_011485500.1, 354 aa)
  beta-D-fructose 1,6-bisphosphate = D-glyceraldehyde 3-phosphate + dihydroxyacetone phosphate
- Fba1, Fructose bisphosphate aldolase, class I (COG3588; EC 4.1.2.13): BPRO_RS23725 (WP_011485605.1, 339 aa)
  beta-D-fructose 1,6-bisphosphate = D-glyceraldehyde 3-phosphate + dihydroxyacetone phosphate
- FbaB, Fructose bisphosphate aldolase, class IA (COG1830; EC 4.1.2.13): BPRO_RS06365 (WP_011482236.1, 270 aa)
  beta-D-fructose 1,6-bisphosphate = D-glyceraldehyde 3-phosphate + dihydroxyacetone phosphate
- TpiA, Triosephosphate isomerase (COG0149; EC 5.3.1.1): BPRO_RS16285 (WP_041388885.1, 255 aa)
  D-glyceraldehyde 3-phosphate = dihydroxyacetone phosphate
- GapA, Glyceraldehyde-3-phosphate dehydrogenase (COG0057; EC 1.2.1.12): BPRO_RS24135 (WP_011485688.1, 332 aa)
  D-glyceraldehyde 3-phosphate + phosphate + NAD(+) = (2R)-3-phospho-glyceroyl phosphate + NADH + H(+)
- Pgk, 3-phosphoglycerate kinase (COG0126; EC 2.7.2.3): BPRO_RS23190 (WP_041389038.1, 397 aa)
  (2R)-3-phosphoglycerate + ATP = (2R)-3-phospho-glyceroyl phosphate + ADP
- GpmA, Phosphoglycerate mutase, BPG-dependent (COG0588; EC 5.4.2.11): BPRO_RS04365 (WP_041388351.1, 247 aa)
  (2R)-2-phosphoglycerate = (2R)-3-phosphoglycerate
- Eno, Enolase (COG0148; EC 4.2.1.11): BPRO_RS15910 (WP_011484093.1, 427 aa)
  (2R)-2-phosphoglycerate = phosphoenolpyruvate + H2O
- PykF, Pyruvate kinase (COG0469; EC 2.7.1.40): BPRO_RS23185 (WP_011485504.1, 477 aa)
  pyruvate + ATP = phosphoenolpyruvate + ADP + H(+)
Not found in this genome: Glk (COG0837), Hxk (COG5026), PfkA (COG0205), Pfk2 (COG4809), GpmI (COG0696), ApgM (COG3635)

Pathway or system: Glycolysis.
